Ubiquinone biosynthesis in Amycolatopsis mediterranei S699

Genome GCF_000220945.1 (Actinomycetota); 5 of 9 orthologous groups present.

- UbiA, 4-hydroxybenzoate polyprenyltransferase (COG0382; EC 2.5.1.39): RAM_RS01135 (WP_013222176.1, 316 aa), RAM_RS15870 (WP_013225014.1, 299 aa)
- UbiX, 3-polyprenyl-4-hydroxybenzoate decarboxylase partner subunit (COG0163; EC 2.5.1.129): RAM_RS29700 (WP_013227701.1, 185 aa)
- UbiH, 2-polyprenyl-6-methoxyphenol hydroxylase (COG0654; EC 1.14.13.240): RAM_RS02005 (WP_230468997.1, 272 aa), RAM_RS03300 (WP_013222576.1, 501 aa), RAM_RS04835 (WP_014466614.1, 396 aa), RAM_RS05210 (WP_013222938.1, 468 aa), RAM_RS06295 (WP_013223151.1, 472 aa), RAM_RS06410 (WP_230468720.1, 385 aa), RAM_RS06455 (WP_034284685.1, 378 aa), RAM_RS06520 (WP_013223194.1, 380 aa), RAM_RS07270 (WP_013223342.1, 514 aa), RAM_RS08190 (WP_013223521.1, 481 aa), RAM_RS08220 (WP_013223527.1, 483 aa), RAM_RS08570 (WP_013223595.1, 415 aa), RAM_RS08625 (WP_013223603.1, 485 aa), RAM_RS09000 (WP_014466715.1, 459 aa), RAM_RS09805 (WP_013223835.1, 443 aa), RAM_RS11990 (WP_013224250.1, 369 aa), RAM_RS12000 (WP_013224252.1, 369 aa), RAM_RS12300 (WP_013224312.1, 368 aa), RAM_RS14695 (WP_013224782.1, 406 aa), RAM_RS14705 (WP_013224784.1, 479 aa), RAM_RS17775 (WP_034285106.1, 429 aa), RAM_RS18070 (WP_013225450.1, 401 aa), RAM_RS18605 (WP_013225551.1, 510 aa), RAM_RS18875 (WP_013225605.1, 517 aa), RAM_RS19965 (WP_013225821.1, 394 aa), RAM_RS21215 (WP_013226069.1, 504 aa), RAM_RS21670 (WP_013226160.1, 411 aa), RAM_RS22475 (WP_013226320.1, 399 aa), RAM_RS23065 (WP_013226434.1, 381 aa), RAM_RS23470 (WP_013226513.1, 507 aa), RAM_RS23630 (WP_013226545.1, 403 aa), RAM_RS23965 (WP_013226610.1, 368 aa), RAM_RS24385 (WP_176742146.1, 400 aa), RAM_RS25550 (WP_013226918.1, 374 aa), RAM_RS25740 (WP_013226955.1, 371 aa), RAM_RS25975 (WP_013226999.1, 383 aa), RAM_RS26365 (WP_014467229.1, 511 aa), RAM_RS26435 (WP_013227089.1, 408 aa), RAM_RS26645 (WP_013227131.1, 396 aa), RAM_RS26865 (WP_014467246.1, 508 aa), RAM_RS27330 (WP_013227261.1, 531 aa), RAM_RS27335 (WP_013227262.1, 521 aa), RAM_RS27845 (WP_013227361.1, 463 aa), RAM_RS28285 (WP_013227443.1, 514 aa), RAM_RS28490 (WP_230468418.1, 406 aa), RAM_RS28615 (WP_013227506.1, 471 aa), RAM_RS28755 (WP_013227533.1, 397 aa), RAM_RS30130 (WP_013227785.1, 580 aa), RAM_RS34390 (WP_013228608.1, 458 aa), RAM_RS34465 (WP_013228622.1, 441 aa), RAM_RS35720 (WP_013228864.1, 401 aa), RAM_RS38170 (WP_013229335.1, 383 aa), RAM_RS39485 (WP_013229584.1, 409 aa), RAM_RS39940 (WP_013229669.1, 516 aa), RAM_RS41050 (WP_013229883.1, 498 aa), RAM_RS42130 (WP_013230093.1, 780 aa), RAM_RS44440 (WP_013230545.1, 364 aa), RAM_RS46210 (WP_013230887.1, 397 aa)
- AarF, Probable protein kinase of UbiI (COG0661): RAM_RS06255 (WP_013223144.1, 446 aa), RAM_RS14300 (WP_013224706.1, 648 aa)
- UbiG, 2-polyprenyl-6-hydroxyphenol methylase (COG2227; EC 2.1.1.222): RAM_RS01940 (WP_013222316.1, 195 aa), RAM_RS06700 (WP_013223230.1, 207 aa), RAM_RS08325 (WP_014466697.1, 257 aa), RAM_RS12595 (WP_013224370.1, 231 aa), RAM_RS23335 (WP_013226486.1, 214 aa), RAM_RS24755 (WP_013226766.1, 72 aa), RAM_RS25250 (WP_238536931.1, 6005 aa), RAM_RS27210 (WP_013227237.1, 276 aa), RAM_RS37035 (WP_013229109.1, 356 aa), RAM_RS37435 (WP_013229188.1, 240 aa)
Not found in this genome: UbiC (COG3161), UbiD (COG0043), COQ7 (COG2941), COQ4 (COG5031)
